EMBL GEMs Pseudomonas aestusnigri VGXO14: Butanoate metabolism
Organism: Pseudomonas aestusnigri VGXO14
3 reactions and 1 gene.
The model file names no subsystems; reactions are grouped by the subsystem or pathway that their identifiers have in BiGG, VMH, KEGG or MetaCyc, so a group may be only a fragment of its pathway.

1. Acetoin dehydrogenase, EC 1.1.1.303
   Nicotinamide adenine dinucleotide + R Acetoin → H+ + Nicotinamide adenine dinucleotide - reduced + Diacetyl  (cytosol)
   Genes: WP_088275007.1

2. Acetoin dehydrogenase
   Nicotinamide adenine dinucleotide phosphate + R Acetoin → H+ + Nicotinamide adenine dinucleotide phosphate - reduced + Diacetyl  (cytosol)
   Genes: WP_088275007.1

3. HCO3 equilibration reaction, EC 4.2.1.1
   CO2 + H2O ⇌ H+ + Bicarbonate  (cytosol)
   Genes: none (spontaneous)